# Arginine biosynthesis - Sphingobium yanoikuyae
KEGG pathway sya00220
Organism: Sphingobium yanoikuyae (Prokaryotes > Bacteria > Alphaproteobacteria > Sphingobium)
Derived from the reference map by orthology, which does not show that the pathway is active here.
Class: Metabolism > Amino acid metabolism

## Ornithine biosynthesis, glutamate => ornithine (module M00028, complete in this genome)
1) L-Glutamate => N-Acetyl-L-glutamate. Acetyl-CoA + L-Glutamate <=> CoA + N-Acetyl-L-glutamate (R00259, EC 2.3.1.1). Catalysed by glutamate N-acetyltransferase / amino-acid N-acetyltransferase: A6768_08630.
2) N-Acetyl-L-glutamate => N-Acetyl-L-glutamate 5-phosphate. ATP + N-Acetyl-L-glutamate <=> ADP + N-Acetyl-L-glutamate 5-phosphate (R02649, EC 2.7.2.8). Catalysed by acetylglutamate kinase: argB (A6768_17100).
3) N-Acetyl-L-glutamate 5-phosphate => N-Acetyl-L-glutamate 5-semialdehyde. N-Acetyl-L-glutamate 5-semialdehyde + Orthophosphate + NADP+ <=> N-Acetyl-L-glutamate 5-phosphate + NADPH + H+ (R03443, EC 1.2.1.38). Catalysed by N-acetyl-gamma-glutamyl-phosphate reductase: argC (A6768_03275).
4) N-Acetyl-L-glutamate 5-semialdehyde => N-Acetylornithine. N-Acetylornithine + 2-Oxoglutarate <=> N-Acetyl-L-glutamate 5-semialdehyde + L-Glutamate (R02283, EC 2.6.1.11). Catalysed by acetylornithine/N-succinyldiaminopimelate aminotransferase: A6768_16040.
5) N-Acetylornithine <=> L-Ornithine. N-Acetylornithine + L-Glutamate <=> L-Ornithine + N-Acetyl-L-glutamate (R02282, EC 2.3.1.35). Catalysed by glutamate N-acetyltransferase / amino-acid N-acetyltransferase: A6768_08630.

## Arginine biosynthesis, ornithine => arginine (module M00844, complete in this genome)
1) Carbamoyl phosphate + L-Ornithine => L-Citrulline. Carbamoyl phosphate + L-Ornithine <=> Orthophosphate + L-Citrulline (R01398, EC 2.1.3.3). Catalysed by ornithine carbamoyltransferase: argF (A6768_16035).
2) L-Citrulline + L-Aspartate => N-(L-Arginino)succinate. ATP + L-Citrulline + L-Aspartate <=> AMP + Diphosphate + N-(L-Arginino)succinate (R01954, EC 6.3.4.5). Catalysed by argininosuccinate synthase: A6768_16280.
3) N-(L-Arginino)succinate => L-Arginine + Fumarate. N-(L-Arginino)succinate <=> Fumarate + L-Arginine (R01086, EC 4.3.2.1). Catalysed by argininosuccinate lyase: argH (A6768_15755).

## Ornithine-ammonia cycle (module M00978, partly present)
1) Ammonia => L-Glutamine. ATP + L-Glutamate + Ammonia <=> ADP + Orthophosphate + L-Glutamine (R00253, EC 6.3.1.2). Catalysed by glutamine synthetase: glnA (A6768_10540).
2) L-Glutamine => Carbamoyl phosphate. 2 ATP + L-Glutamine + HCO3- + H2O <=> 2 ADP + Orthophosphate + L-Glutamate + Carbamoyl phosphate (R00575, EC 6.3.5.5). Catalysed by carbamoyl-phosphate synthase large subunit: A6768_03880, A6768_14580; carbamoyl-phosphate synthase small subunit: A6768_03870.
3) Carbamoyl phosphate => L-Citrulline. Reaction R01398 (argF), as in step 1 of module M00844.
4) L-Citrulline => N-(L-Arginino)succinate. Reaction R01954 (A6768_16280), as in step 2 of module M00844.
5) N-(L-Arginino)succinate => L-Arginine. Reaction R01086 (argH), as in step 3 of module M00844.
6) L-Arginine => CO2 + Ammonia. Reaction R13308. No gene is listed for this step.

## Further reactions
- L-Glutamate <=> Ammonia. L-Glutamate + NAD+ + H2O <=> 2-Oxoglutarate + Ammonia + NADH + H+ (R00243, EC 1.4.1.2). Catalysed by glutamate dehydrogenase: A6768_00690.
- L-Glutamine => Ammonia. L-Glutamine + H2O <=> L-Glutamate + Ammonia (R00256, EC 3.5.1.2, 6.3.5.5). Catalysed by glutaminase: A6768_13660; carbamoyl-phosphate synthase large subunit: A6768_03880, A6768_14580; carbamoyl-phosphate synthase small subunit: A6768_03870; phosphoribosylformylglycinamidine synthase subunit PurQ / glutaminase: A6768_09555.
- 2-Oxoglutarate => L-Glutamate. L-Aspartate + 2-Oxoglutarate <=> Oxaloacetate + L-Glutamate (R00355, EC 2.6.1.1). Catalysed by aspartate aminotransferase: A6768_25690.

## Modules complete in this genome
- Ornithine biosynthesis, glutamate => ornithine (M00028)
- Arginine biosynthesis, ornithine => arginine (M00844)
